Cell Envelope Biosynthesis in Marinomonas atlantica Cmf 18 22
Subsystem of EMBL GEMs Marinomonas atlantica Cmf 18 22, a genome-scale metabolic model of Marinomonas atlantica Cmf 18 22. It holds 114 reactions and 45 genes.
The model file names no subsystems; reactions are grouped by the subsystem or pathway that their identifiers have in BiGG, VMH, KEGG or MetaCyc, so a group may be only a fragment of its pathway.

1. 3-oxoacyl-[acyl-carrier-protein] reductase (n-C4:0), EC 1.1.1.100
   Acetoacetyl-ACP + H+ + NADPH <=> (3R)-3-Hydroxyacyl-[acyl-carrier protein] + NADP+  (cytosol)
   Genes: WP_067099064.1 or WP_067099200.1 or WP_067100644.1

2. 3-hydroxyacyl-[acyl-carrier-protein] dehydratase (n-C4:0), EC 4.2.1.58
   (3R)-3-Hydroxyacyl-[acyl-carrier protein] => But-2-enoyl-[acyl-carrier protein] + H2O  (cytosol)
   Genes: WP_067037128.1 or WP_067096335.1

3. Enoyl-[acyl-carrier-protein] reductase (NADH) (n-C4:0), EC 2.3.1.-
   But-2-enoyl-[acyl-carrier protein] + H+ + NADH => Butyryl-ACP (n-C4:0ACP) + NAD+  (cytosol)
   Genes: WP_067094101.1

4. 3-oxoacyl-[acyl-carrier-protein] synthase (n-C6:0), EC 2.3.1.86
   Butyryl-ACP (n-C4:0ACP) + H+ + Malonyl-[acyl-carrier protein] => 3-Oxohexanoyl-[acyl-carrier protein] + Acyl carrier protein + CO2  (cytosol)
   Genes: WP_067037126.1 or WP_067100647.1

5. 3-oxoacyl-[acyl-carrier-protein] reductase (n-C6:0), EC 2.3.1.86
   3-Oxohexanoyl-[acyl-carrier protein] + H+ + NADPH <=> (R)-3-Hydroxyhexanoyl-[acyl-carrier protein] + NADP+  (cytosol)
   Genes: WP_067099064.1 or WP_067099200.1 or WP_067100644.1

6. 3-hydroxyacyl-[acyl-carrier-protein] dehydratase (n-C6:0), EC 4.2.1.59
   (R)-3-Hydroxyhexanoyl-[acyl-carrier protein] => H2O + Trans-Hex-2-enoyl-[acyl-carrier protein]  (cytosol)
   Genes: WP_067037128.1 or WP_067096335.1

7. Enoyl-[acyl-carrier-protein] reductase (NADH) (n-C6:0), EC 2.3.1.-
   H+ + NADH + Trans-Hex-2-enoyl-[acyl-carrier protein] => Hexanoyl-ACP (n-C6:0ACP) + NAD+  (cytosol)
   Genes: WP_067094101.1

8. 3-oxoacyl-[acyl-carrier-protein] synthase (n-C8:0), EC 2.3.1.86
   H+ + Hexanoyl-ACP (n-C6:0ACP) + Malonyl-[acyl-carrier protein] => 3-Oxooctanoyl-[acyl-carrier protein] + Acyl carrier protein + CO2  (cytosol)
   Genes: WP_067037126.1 or WP_067100647.1

9. 3-oxoacyl-[acyl-carrier-protein] reductase (n-C8:0), EC 2.3.1.86
   3-Oxooctanoyl-[acyl-carrier protein] + H+ + NADPH <=> (R)-3-Hydroxyoctanoyl-[acyl-carrier protein] + NADP+  (cytosol)
   Genes: WP_067099064.1 or WP_067099200.1 or WP_067100644.1

10. 3-hydroxyacyl-[acyl-carrier-protein] dehydratase (n-C8:0), EC 4.2.1.59
   (R)-3-Hydroxyoctanoyl-[acyl-carrier protein] => H2O + Trans-Oct-2-enoyl-[acyl-carrier protein]  (cytosol)
   Genes: WP_067037128.1 or WP_067096335.1

11. Enoyl-[acyl-carrier-protein] reductase (NADH) (n-C8:0), EC 2.3.1.-
   H+ + NADH + Trans-Oct-2-enoyl-[acyl-carrier protein] => NAD+ + Octanoyl-ACP (n-C8:0ACP)  (cytosol)
   Genes: WP_067094101.1

12. 3-oxoacyl-[acyl-carrier-protein] synthase (n-C10:0), EC 2.3.1.86
   H+ + Malonyl-[acyl-carrier protein] + Octanoyl-ACP (n-C8:0ACP) => 3-Oxodecanoyl-[acyl-carrier protein] + Acyl carrier protein + CO2  (cytosol)
   Genes: WP_067037126.1 or WP_067100647.1

13. 3-oxoacyl-[acyl-carrier-protein] reductase (n-C10:0), EC 2.3.1.86
   3-Oxodecanoyl-[acyl-carrier protein] + H+ + NADPH <=> (R)-3-Hydroxydecanoyl-[acyl-carrier protein] + NADP+  (cytosol)
   Genes: WP_067099064.1 or WP_067099200.1 or WP_067100644.1

14. 3-hydroxyacyl-[acyl-carrier-protein] dehydratase (n-C10:0), EC 4.2.1.59
   (R)-3-Hydroxydecanoyl-[acyl-carrier protein] => H2O + Trans-Dec-2-enoyl-[acyl-carrier protein]  (cytosol)
   Genes: WP_067037128.1 or WP_067096335.1

15. Enoyl-[acyl-carrier-protein] reductase (NADH) (n-C10:0), EC 2.3.1.-
   H+ + NADH + Trans-Dec-2-enoyl-[acyl-carrier protein] => Decanoyl-ACP (n-C10:0ACP) + NAD+  (cytosol)
   Genes: WP_067094101.1

16. 3-oxoacyl-[acyl-carrier-protein] synthase (n-C12:0), EC 2.3.1.86
   Decanoyl-ACP (n-C10:0ACP) + H+ + Malonyl-[acyl-carrier protein] => 3-Oxododecanoyl-[acyl-carrier protein] + Acyl carrier protein + CO2  (cytosol)
   Genes: WP_067037126.1 or WP_067100647.1

17. 3-oxoacyl-[acyl-carrier-protein] reductase (n-C12:0), EC 2.3.1.86
   3-Oxododecanoyl-[acyl-carrier protein] + H+ + NADPH <=> (R)-3-Hydroxydodecanoyl-[acyl-carrier protein] + NADP+  (cytosol)
   Genes: WP_067099064.1 or WP_067099200.1 or WP_067100644.1

18. 3-hydroxyacyl-[acyl-carrier-protein] dehydratase (n-C12:0), EC 4.2.1.59
   (R)-3-Hydroxydodecanoyl-[acyl-carrier protein] => H2O + Trans-Dodec-2-enoyl-[acyl-carrier protein]  (cytosol)
   Genes: WP_067037128.1 or WP_067096335.1

19. Enoyl-[acyl-carrier-protein] reductase (NADH) (n-C12:0), EC 2.3.1.-
   H+ + NADH + Trans-Dodec-2-enoyl-[acyl-carrier protein] => Dodecanoyl-ACP (n-C12:0ACP) + NAD+  (cytosol)
   Genes: WP_067094101.1

20. 3-oxoacyl-[acyl-carrier-protein] synthase (n-C14:0), EC 2.3.1.86
   Dodecanoyl-ACP (n-C12:0ACP) + H+ + Malonyl-[acyl-carrier protein] => 3-Oxotetradecanoyl-[acyl-carrier protein] + Acyl carrier protein + CO2  (cytosol)
   Genes: WP_067037126.1 or WP_067100647.1

21. 3-oxoacyl-[acyl-carrier-protein] reductase (n-C14:0), EC 2.3.1.86
   3-Oxotetradecanoyl-[acyl-carrier protein] + H+ + NADPH <=> (R)-3-Hydroxytetradecanoyl-[acyl-carrier protein] + NADP+  (cytosol)
   Genes: WP_067099064.1 or WP_067099200.1 or WP_067100644.1

22. 3-hydroxyacyl-[acyl-carrier-protein] dehydratase (n-C14:0), EC 4.2.1.59
   (R)-3-Hydroxytetradecanoyl-[acyl-carrier protein] => H2O + Trans-Tetradec-2-enoyl-[acyl-carrier protein]  (cytosol)
   Genes: WP_067037128.1 or WP_067096335.1

23. Enoyl-[acyl-carrier-protein] reductase (NADH) (n-C14:0), EC 2.3.1.-
   H+ + NADH + Trans-Tetradec-2-enoyl-[acyl-carrier protein] => Myristoyl-ACP (n-C14:0ACP) + NAD+  (cytosol)
   Genes: WP_067094101.1

24. 3-oxoacyl-[acyl-carrier-protein] synthase (n-C16:0), EC 2.3.1.86
   H+ + Malonyl-[acyl-carrier protein] + Myristoyl-ACP (n-C14:0ACP) => 3-Oxohexadecanoyl-[acyl-carrier protein] + Acyl carrier protein + CO2  (cytosol)
   Genes: WP_067037126.1 or WP_067100647.1

25. 3-oxoacyl-[acyl-carrier-protein] reductase (n-C16:0), EC 2.3.1.86
   3-Oxohexadecanoyl-[acyl-carrier protein] + H+ + NADPH <=> R-3-hydroxypalmitoyl-[acyl-carrier protein] + NADP+  (cytosol)
   Genes: WP_067099064.1 or WP_067099200.1 or WP_067100644.1

26. 3-hydroxyacyl-[acyl-carrier-protein] dehydratase (n-C16:0), EC 4.2.1.59
   R-3-hydroxypalmitoyl-[acyl-carrier protein] => H2O + Trans-Hexadec-2-enoyl-[acyl-carrier protein]  (cytosol)
   Genes: WP_067037128.1 or WP_067096335.1

27. Enoyl-[acyl-carrier-protein] reductase (NADH) (n-C16:0), EC 1.3.1.9
   H+ + NADH + Trans-Hexadec-2-enoyl-[acyl-carrier protein] => NAD+ + Palmitoyl-ACP (n-C16:0ACP)  (cytosol)
   Genes: WP_067094101.1

28. 3-oxoacyl-[acyl-carrier-protein] synthase (n-C18:0), EC 2.3.1.41
   H+ + Malonyl-[acyl-carrier protein] + Palmitoyl-ACP (n-C16:0ACP) => 3-Oxooctadecanoyl-[acyl-carrier protein] + Acyl carrier protein + CO2  (cytosol)
   Genes: WP_067037126.1 or WP_067100647.1

29. 3-oxoacyl-[acyl-carrier-protein] reductase (n-C18:0), EC 1.1.1.100
   3-Oxooctadecanoyl-[acyl-carrier protein] + H+ + NADPH <=> (R)-3-Hydroxyoctadecanoyl-[acyl-carrier protein] + NADP+  (cytosol)
   Genes: WP_067099064.1 or WP_067099200.1 or WP_067100644.1

30. 3-hydroxyacyl-[acyl-carrier-protein] dehydratase (n-C18:0), EC 4.2.1.61
   (R)-3-Hydroxyoctadecanoyl-[acyl-carrier protein] => H2O + Trans-octadec-2-enoyl-[acyl-carrier protein]  (cytosol)
   Genes: WP_067037128.1 or WP_067096335.1

31. Enoyl-[acyl-carrier-protein] reductase (NADH) (n-C18:0), EC 1.3.1.9
   H+ + NADH + Trans-octadec-2-enoyl-[acyl-carrier protein] => NAD+ + Octadecanoyl-ACP (n-C18:0ACP)  (cytosol)
   Genes: WP_067094101.1

32. Acyl-[acyl-carrier-protein] synthetase (n-C14:0), EC 6.2.1.20
   Acyl carrier protein + ATP + Tetradecanoate (n-C14:0) => AMP + Myristoyl-ACP (n-C14:0ACP) + Diphosphate  (cytosol)
   Genes: WP_067094822.1 or WP_067096520.1

33. Fatty-acyl-ACP hydrolase, EC 3.1.2.14
   H2O + Myristoyl-ACP (n-C14:0ACP) => Acyl carrier protein + H+ + Tetradecanoate (n-C14:0)  (cytosol)
   Genes: WP_067098658.1

34. Acyl-[acyl-carrier-protein] synthetase  (n-C14:1), EC 6.2.1.20
   Acyl carrier protein + ATP + Tetradecenoate (n-C14:1) => AMP + Diphosphate + Cis-tetradec-7-enoyl-[acyl-carrier protein] (n-C14:1)  (cytosol)
   Genes: WP_067094822.1 or WP_067096520.1

35. 3-oxoacyl-[acyl-carrier-protein] synthase (n-C16:1), EC 2.3.1.41
   H+ + Malonyl-[acyl-carrier protein] + Cis-tetradec-7-enoyl-[acyl-carrier protein] (n-C14:1) => 3-oxo-cis-palm-9-eoyl-[acyl-carrier protein] + Acyl carrier protein + CO2  (cytosol)
   Genes: WP_067037126.1

36. 3-oxoacyl-[acyl-carrier-protein] reductase (n-C16:1), EC 1.1.1.100
   3-oxo-cis-palm-9-eoyl-[acyl-carrier protein] + H+ + NADPH => (R)-3-hydroxy-cis-palm-9-eoyl-[acyl-carrier protein] + NADP+  (cytosol)
   Genes: WP_067099064.1 or WP_067099200.1 or WP_067100644.1

37. 3-hydroxyacyl-[acyl-carrier-protein] dehydratase (n-C16:1), EC 4.2.1.61
   (R)-3-hydroxy-cis-palm-9-eoyl-[acyl-carrier protein] => H2O + Trans-3-cis-9-palmitoleoyl-[acyl-carrier protein]  (cytosol)
   Genes: WP_067037128.1 or WP_067096335.1

38. Enoyl-[acyl-carrier-protein] reductase (NADH) (n-C16:1), EC 1.3.1.9
   H+ + NADH + Trans-3-cis-9-palmitoleoyl-[acyl-carrier protein] => Cis-hexadec-9-enoyl-[acyl-carrier protein] (n-C16:1) + NAD+  (cytosol)
   Genes: WP_067094101.1

39. 3-oxoacyl-[acyl-carrier-protein] synthase (n-C18:1), EC 2.3.1.179
   H+ + Cis-hexadec-9-enoyl-[acyl-carrier protein] (n-C16:1) + Malonyl-[acyl-carrier protein] => 3-oxo-cis-vacc-11-enoyl-[acyl-carrier protein] + Acyl carrier protein + CO2  (cytosol)
   Genes: WP_067037126.1 or WP_067100647.1

40. 3-oxoacyl-[acyl-carrier-protein] reductase (n-C18:1), EC 1.1.1.100
   3-oxo-cis-vacc-11-enoyl-[acyl-carrier protein] + H+ + NADPH => (R)-3-hydroxy-cis-vacc-11-enoyl-[acyl-carrier protein] + NADP+  (cytosol)
   Genes: WP_067099064.1 or WP_067099200.1 or WP_067100644.1

41. 3-hydroxyacyl-[acyl-carrier-protein] dehydratase (n-C18:1), EC 4.2.1.61
   (R)-3-hydroxy-cis-vacc-11-enoyl-[acyl-carrier protein] => H2O + Trans-3-cis-11-vacceoyl-[acyl-carrier protein]  (cytosol)
   Genes: WP_067037128.1 or WP_067096335.1

42. Enoyl-[acyl-carrier-protein] reductase (NADH) (n-C18:1), EC 1.3.1.9
   H+ + NADH + Trans-3-cis-11-vacceoyl-[acyl-carrier protein] => NAD+ + Cis-octadec-11-enoyl-[acyl-carrier protein] (n-C18:1)  (cytosol)
   Genes: WP_067094101.1

43. Acyl-[acyl-carrier-protein] synthetase  (n-C16:0), EC 6.2.1.20
   Acyl carrier protein + ATP + Hexadecanoate (n-C16:0) => AMP + Palmitoyl-ACP (n-C16:0ACP) + Diphosphate  (cytosol)
   Genes: WP_067094822.1 or WP_067096520.1

44. Fatty-acyl-ACP hydrolase, EC 3.1.2.14
   H2O + Palmitoyl-ACP (n-C16:0ACP) => Acyl carrier protein + H+ + Hexadecanoate (n-C16:0)  (cytosol)
   Genes: WP_067098658.1

45. Acyl-[acyl-carrier-protein] synthetase  (n-C16:1)
   Acyl carrier protein + ATP + Hexadecenoate (n-C16:1) => AMP + Cis-hexadec-9-enoyl-[acyl-carrier protein] (n-C16:1) + Diphosphate  (cytosol)
   Genes: WP_067094822.1 or WP_067096520.1

46. Fatty-acyl-ACP hydrolase, EC 3.1.2.14
   H2O + Cis-hexadec-9-enoyl-[acyl-carrier protein] (n-C16:1) => Acyl carrier protein + H+ + Hexadecenoate (n-C16:1)  (cytosol)
   Genes: WP_067098658.1

47. Acyl-[acyl-carrier-protein] synthetase  (n-C18:1)
   Acyl carrier protein + ATP + Octadecenoate (n-C18:1) => AMP + Cis-octadec-11-enoyl-[acyl-carrier protein] (n-C18:1) + Diphosphate  (cytosol)
   Genes: WP_067094822.1 or WP_067096520.1

48. Acyl-[acyl-carrier-protein] synthetase  (n-C18:0), EC 6.2.1.20
   Acyl carrier protein + ATP + Octadecanoate (n-C18:0) => AMP + Octadecanoyl-ACP (n-C18:0ACP) + Diphosphate  (cytosol)
   Genes: WP_067094822.1 or WP_067096520.1

49. Acyl-[acyl-carrier-protein] synthetase  (n-C12:0), EC 6.2.1.
   Acyl carrier protein + ATP + Dodecanoate (n-C12:0) => AMP + Dodecanoyl-ACP (n-C12:0ACP) + Diphosphate  (cytosol)
   Genes: WP_067094822.1 or WP_067096520.1

50. Fatty-acyl-ACP hydrolase, EC 3.1.2.21
   Dodecanoyl-ACP (n-C12:0ACP) + H2O => Acyl carrier protein + Dodecanoate (n-C12:0) + H+  (cytosol)
   Genes: WP_067098658.1

51. Acyl-[acyl-carrier-protein] synthetase  (n-C10:0), EC 6.2.1.20
   Acyl carrier protein + ATP + Decanoate (n-C10:0) => AMP + Decanoyl-ACP (n-C10:0ACP) + Diphosphate  (cytosol)
   Genes: WP_067094822.1 or WP_067096520.1

52. Fatty-acyl-ACP hydrolase, EC 3.1.2.21
   Decanoyl-ACP (n-C10:0ACP) + H2O => Acyl carrier protein + Decanoate (n-C10:0) + H+  (cytosol)
   Genes: WP_067098658.1

53. Acyl-[acyl-carrier-protein] synthetase  (n-C8:0), EC 6.2.1.
   Acyl carrier protein + ATP + Octanoate (n-C8:0) => AMP + Octanoyl-ACP (n-C8:0ACP) + Diphosphate  (cytosol)
   Genes: WP_067094822.1 or WP_067096520.1

54. Fatty-acyl-ACP hydrolase, EC 3.1.2.21
   H2O + Octanoyl-ACP (n-C8:0ACP) => Acyl carrier protein + H+ + Octanoate (n-C8:0)  (cytosol)
   Genes: WP_067098658.1

55. Fatty-acyl-ACP hydrolase, EC 3.1.2.14
   H2O + Cis-tetradec-7-enoyl-[acyl-carrier protein] (n-C14:1) => Acyl carrier protein + H+ + Tetradecenoate (n-C14:1)  (cytosol)
   Genes: WP_067098658.1

56. Trans-2-decenoyl-ACP isomerase
   Trans-Dec-2-enoyl-[acyl-carrier protein] <=> Cis-dec-3-enoyl-[acyl-carrier protein] (n-C10:1)  (cytosol)
   Genes: WP_067037128.1

57. 3-oxoacyl-[acyl-carrier-protein] synthase (n-C12:1), EC 2.3.1.41
   Cis-dec-3-enoyl-[acyl-carrier protein] (n-C10:1) + H+ + Malonyl-[acyl-carrier protein] => 3-oxo-cis-dodec-5-enoyl-[acyl-carrier protein] + Acyl carrier protein + CO2  (cytosol)
   Genes: WP_067037126.1

58. 3-oxoacyl-[acyl-carrier-protein] reductase (n-C12:1), EC 1.1.1.100
   3-oxo-cis-dodec-5-enoyl-[acyl-carrier protein] + H+ + NADPH => (R)-3-hydroxy-cis-dodec-5-enoyl-[acyl-carrier protein] + NADP+  (cytosol)
   Genes: WP_067099064.1 or WP_067099200.1 or WP_067100644.1

59. 3-hydroxyacyl-[acyl-carrier-protein] dehydratase (n-C12:1), EC 4.2.1.61
   (R)-3-hydroxy-cis-dodec-5-enoyl-[acyl-carrier protein] => H2O + Trans-3-cis-5-dodecenoyl-[acyl-carrier protein]  (cytosol)
   Genes: WP_067037128.1 or WP_067096335.1

60. Enoyl-[acyl-carrier-protein] reductase (NADH) (n-C12:1), EC 1.3.1.9
   H+ + NADH + Trans-3-cis-5-dodecenoyl-[acyl-carrier protein] => Cis-dodec-5-enoyl-[acyl-carrier protein] (n-C12:1) + NAD+  (cytosol)
   Genes: WP_067094101.1

61. 3-oxoacyl-[acyl-carrier-protein] synthase (n-C14:1), EC 2.3.1.41
   Cis-dodec-5-enoyl-[acyl-carrier protein] (n-C12:1) + H+ + Malonyl-[acyl-carrier protein] => 3-oxo-cis-myristol-7-eoyl-[acyl-carrier protein] + Acyl carrier protein + CO2  (cytosol)
   Genes: WP_067037126.1

62. 3-oxoacyl-[acyl-carrier-protein] reductase (n-C14:1), EC 1.1.1.100
   3-oxo-cis-myristol-7-eoyl-[acyl-carrier protein] + H+ + NADPH => (R)-3-hydroxy-cis-myristol-7-eoyl-[acyl-carrier protein] + NADP+  (cytosol)
   Genes: WP_067099064.1 or WP_067099200.1 or WP_067100644.1

63. 3-hydroxyacyl-[acyl-carrier-protein] dehydratase (n-C14:1), EC 4.2.1.61
   (R)-3-hydroxy-cis-myristol-7-eoyl-[acyl-carrier protein] => H2O + Trans-3-cis-7-myristoleoyl-[acyl-carrier protein]  (cytosol)
   Genes: WP_067037128.1 or WP_067096335.1

64. Enoyl-[acyl-carrier-protein] reductase (NADH) (n-C14:1), EC 1.3.1.9
   H+ + NADH + Trans-3-cis-7-myristoleoyl-[acyl-carrier protein] => NAD+ + Cis-tetradec-7-enoyl-[acyl-carrier protein] (n-C14:1)  (cytosol)
   Genes: WP_067094101.1

65. D-alanine-D-alanine ligase (reversible), EC 6.3.2.4
   2 D-Alanine + ATP <=> ADP + D-Alanyl-D-alanine + H+ + Phosphate  (cytosol)
   Genes: WP_067097546.1 or WP_067098911.1

66. UDP-N-acetylmuramoyl-L-alanyl-D-glutamyl-meso-2,6-diaminopimeloyl-D-alanyl-D-alanine synthetase, EC 6.3.2.10
   D-Alanyl-D-alanine + ATP + UDP-N-acetylmuramoyl-L-alanyl-D-gamma-glutamyl-meso-2,6-diaminopimelate => ADP + H+ + Phosphate + UDP-N-acetylmuramoyl-L-alanyl-D-glutamyl-meso-2,6-diaminopimeloyl-D-alanyl-D-alanine  (cytosol)
   Genes: WP_082856434.1

67. Phospho-N-acetylmuramoyl-pentapeptide-transferase (meso-2,6-diaminopimelate), EC 2.7.8.13
   Undecaprenyl phosphate + UDP-N-acetylmuramoyl-L-alanyl-D-glutamyl-meso-2,6-diaminopimeloyl-D-alanyl-D-alanine => Undecaprenyl-diphospho-N-acetylmuramoyl-L-alanyl-D-glutamyl-meso-2,6-diaminopimeloyl-D-alanyl-D-alanine + UMP  (cytosol)
   Genes: WP_067036949.1

68. UDP-N-acetylglucosamine-N-acetylmuramyl-(pentapeptide)pyrophosphoryl-undecaprenol N-acetylglucosamine transferase, EC 2.4.1.227
   UDP-N-acetyl-D-glucosamine + Undecaprenyl-diphospho-N-acetylmuramoyl-L-alanyl-D-glutamyl-meso-2,6-diaminopimeloyl-D-alanyl-D-alanine => H+ + Undecaprenyl-diphospho-N-acetylmuramoyl-(N-acetylglucosamine)-L-ala-D-glu-meso-2,6-diaminopimeloyl-D-ala-D-ala + UDP  (cytosol)
   Genes: WP_067097540.1

69. Ethanolamine ammonia-lyase, EC 4.3.1.7
   Ethanolamine => Acetaldehyde + Ammonium  (cytosol)
   Genes: WP_067101575.1 and WP_067101577.1

70. Fatty-acid-CoA ligase (decanoate transport via vectoral Co-A coupling)
   ATP [cytosol] + CoA [cytosol] + Decanoate (n-C10:0) [periplasm] + H+ [periplasm] => AMP [cytosol] + Decanoyl-CoA (n-C10:0CoA) [cytosol] + H+ [cytosol] + Diphosphate [cytosol]
   Genes: WP_067096520.1 or WP_067098163.1

71. Fatty-acid-CoA thioesterase (decanoate), EC 3.1.2.2
   Decanoyl-CoA (n-C10:0CoA) + H2O => CoA + Decanoate (n-C10:0) + H+  (cytosol)
   Genes: WP_067102163.1

72. Fatty-acid-CoA ligase (dodecanoate transport via vectoral Co-A coupling)
   ATP [cytosol] + CoA [cytosol] + Dodecanoate (n-C12:0) [periplasm] + H+ [periplasm] => AMP [cytosol] + Dodecanoyl-CoA (n-C12:0CoA) [cytosol] + H+ [cytosol] + Diphosphate [cytosol]
   Genes: WP_067096520.1 or WP_067098163.1

73. Fatty-acid-CoA thioesterase (dodecanoate), EC 3.1.2.2
   Dodecanoyl-CoA (n-C12:0CoA) + H2O => CoA + Dodecanoate (n-C12:0) + H+  (cytosol)
   Genes: WP_067102163.1

74. Fatty-acid-CoA ligase (tetradecanoate transport via vectoral Co-A coupling)
   ATP [cytosol] + CoA [cytosol] + H+ [periplasm] + Tetradecanoate (n-C14:0) [periplasm] => AMP [cytosol] + H+ [cytosol] + Diphosphate [cytosol] + Tetradecanoyl-CoA (n-C14:0CoA) [cytosol]
   Genes: WP_067096520.1 or WP_067098163.1

75. Fatty-acid-CoA thioesterase (tetradecanoate), EC 3.1.2.2
   H2O + Tetradecanoyl-CoA (n-C14:0CoA) => CoA + H+ + Tetradecanoate (n-C14:0)  (cytosol)
   Genes: WP_067097815.1 or WP_067102163.1

76. Fatty-acid-CoA ligase (tetradecenoate transport via vectoral Co-A coupling)
   ATP [cytosol] + CoA [cytosol] + H+ [periplasm] + Tetradecenoate (n-C14:1) [periplasm] => AMP [cytosol] + H+ [cytosol] + Diphosphate [cytosol] + Tetradecenoyl-CoA (n-C14:1CoA) [cytosol]
   Genes: WP_067096520.1

77. Fatty-acid-CoA thioesterase (tetradecenoate)
   H2O + Tetradecenoyl-CoA (n-C14:1CoA) => CoA + H+ + Tetradecenoate (n-C14:1)  (cytosol)
   Genes: WP_067102163.1

78. Fatty-acid-CoA ligase (hexadecanoate transport via vectoral Co-A coupling)
   ATP [cytosol] + CoA [cytosol] + H+ [periplasm] + Hexadecanoate (n-C16:0) [periplasm] => AMP [cytosol] + H+ [cytosol] + Palmitoyl-CoA (n-C16:0CoA) [cytosol] + Diphosphate [cytosol]
   Genes: WP_067096520.1 or WP_067098163.1

79. Fatty-acid-CoA thioesterase (hexadecanoate), EC 3.1.2.22
   H2O + Palmitoyl-CoA (n-C16:0CoA) => CoA + H+ + Hexadecanoate (n-C16:0)  (cytosol)
   Genes: WP_067097815.1 or WP_067102163.1

80. Fatty-acid-CoA ligase (hexadecenoate transport via vectoral Co-A coupling)
   ATP [cytosol] + CoA [cytosol] + H+ [periplasm] + Hexadecenoate (n-C16:1) [periplasm] => AMP [cytosol] + H+ [cytosol] + Hexadecenoyl-CoA (n-C16:1CoA) [cytosol] + Diphosphate [cytosol]
   Genes: WP_067096520.1

81. Fatty-acid-CoA thioesterase (hexadecenoate)
   H2O + Hexadecenoyl-CoA (n-C16:1CoA) => CoA + H+ + Hexadecenoate (n-C16:1)  (cytosol)
   Genes: WP_067097815.1 or WP_067102163.1

82. Fatty-acid-CoA ligase (octadecanoate transport via vectoral Co-A coupling)
   ATP [cytosol] + CoA [cytosol] + H+ [periplasm] + Octadecanoate (n-C18:0) [periplasm] => AMP [cytosol] + H+ [cytosol] + Diphosphate [cytosol] + Stearoyl-CoA (n-C18:0CoA) [cytosol]
   Genes: WP_067096520.1

83. Fatty-acid-CoA thioesterase (octadecanoate), EC 3.1.2.2
   H2O + Stearoyl-CoA (n-C18:0CoA) => CoA + H+ + Octadecanoate (n-C18:0)  (cytosol)
   Genes: WP_067102163.1

84. Fatty-acid-CoA ligase (octadecenoate transport via vectoral Co-A coupling)
   ATP [cytosol] + CoA [cytosol] + H+ [periplasm] + Octadecenoate (n-C18:1) [periplasm] => AMP [cytosol] + H+ [cytosol] + Octadecenoyl-CoA (n-C18:1CoA) [cytosol] + Diphosphate [cytosol]
   Genes: WP_067096520.1

85. Fatty-acid-CoA thioesterase (octadecenoate)
   H2O + Octadecenoyl-CoA (n-C18:1CoA) => CoA + H+ + Octadecenoate (n-C18:1)  (cytosol)
   Genes: WP_067102163.1

86. Fatty-acid-CoA ligase (hexanoate transport via vectoral Co-A coupling)
   ATP [cytosol] + CoA [cytosol] + H+ [periplasm] + Hexanoate (n-C6:0) [periplasm] => AMP [cytosol] + H+ [cytosol] + Hexanoyl-CoA (n-C6:0CoA) [cytosol] + Diphosphate [cytosol]
   Genes: WP_067096520.1 or WP_067098163.1

87. Fatty-acid-CoA thioesterase (hexanoate)
   H2O + Hexanoyl-CoA (n-C6:0CoA) => CoA + H+ + Hexanoate (n-C6:0)  (cytosol)
   Genes: WP_067102163.1

88. Fatty-acid-CoA ligase (octanoate transport via vectoral Co-A coupling)
   ATP [cytosol] + CoA [cytosol] + H+ [periplasm] + Octanoate (n-C8:0) [periplasm] => AMP [cytosol] + H+ [cytosol] + Octanoyl-CoA (n-C8:0CoA) [cytosol] + Diphosphate [cytosol]
   Genes: WP_067096520.1 or WP_067098163.1

89. Fatty-acid-CoA thioesterase (octanoate)
   H2O + Octanoyl-CoA (n-C8:0CoA) => CoA + H+ + Octanoate (n-C8:0)  (cytosol)
   Genes: WP_067102163.1

90. Glucosamine-1-phosphate N-acetyltransferase, EC 2.3.1.157
   Acetyl-CoA + D-Glucosamine 1-phosphate => N-Acetyl-D-glucosamine 1-phosphate + CoA + H+  (cytosol)
   Genes: WP_067099905.1 or WP_067100884.1

91. UDP-N-acetylglucosamine diphosphorylase, EC 2.7.7.23
   N-Acetyl-D-glucosamine 1-phosphate + H+ + UTP => Diphosphate + UDP-N-acetyl-D-glucosamine  (cytosol)
   Genes: WP_067099905.1 or WP_067100884.1

92. UDP-N-acetylglucosamine 1-carboxyvinyltransferase, EC 2.5.1.7
   Phosphoenolpyruvate + UDP-N-acetyl-D-glucosamine => Phosphate + UDP-N-acetyl-3-O-(1-carboxyvinyl)-D-glucosamine  (cytosol)
   Genes: WP_067100348.1

93. UDP-N-acetylenolpyruvoylglucosamine reductase, EC 1.3.1.98
   H+ + NADPH + UDP-N-acetyl-3-O-(1-carboxyvinyl)-D-glucosamine => NADP+ + UDP-N-acetylmuramate  (cytosol)
   Genes: WP_067100622.1

94. UDP-N-acetylmuramoyl-L-alanine synthetase, EC 6.3.2.8
   L-Alanine + ATP + UDP-N-acetylmuramate => ADP + H+ + Phosphate + UDP-N-acetylmuramoyl-L-alanine  (cytosol)
   Genes: WP_067097543.1

95. UDP-N-acetylmuramoyl-L-alanyl-D-glutamate synthetase, EC 6.3.2.9
   ATP + D-Glutamate + UDP-N-acetylmuramoyl-L-alanine => ADP + H+ + Phosphate + UDP-N-acetylmuramoyl-L-alanyl-D-glutamate  (cytosol)
   Genes: WP_067097533.1

96. UDP-N-acetylmuramoyl-L-alanyl-D-glutamyl-meso-2,6-diaminopimelate synthetase, EC 6.3.2.13
   Meso-2,6-Diaminoheptanedioate + ATP + UDP-N-acetylmuramoyl-L-alanyl-D-glutamate => ADP + H+ + Phosphate + UDP-N-acetylmuramoyl-L-alanyl-D-gamma-glutamyl-meso-2,6-diaminopimelate  (cytosol)
   Genes: WP_067097529.1

97. Alpha-D-glucose cytidylyltransferase, EC 2.7.7.33
   CTP + D-Glucose 1-phosphate + H+ <=> Diphosphate + CDP-glucose  (cytosol)

98. CDP glucose 4 6 dehydratase, EC 4.2.1.45
   CDP-glucose => H2O + CDP-4-dehydro-6-deoxy-D-glucose  (cytosol)

99. CDP 4 dehydro 6 deoxyglucose reductase
   H+ + NADH + CDP-4-dehydro-6-deoxy-D-glucose => H2O + NAD+ + CDP-4-dehydro-3-6-dideoxy-D-glucose  (cytosol)

100. CDP abequose synthase
   H+ + NADH + CDP-4-dehydro-3-6-dideoxy-D-glucose => NAD+ + CDP-abequose  (cytosol)

101. Glucose-1-phosphate thymidylyltransferase, EC 2.7.7.24
   DTTP + D-Glucose 1-phosphate + H+ => DTDPglucose + Diphosphate  (cytosol)
   Genes: WP_067100124.1 or WP_067100825.1

102. DTDPglucose 4,6-dehydratase, EC 4.2.1.46
   DTDPglucose => DTDP-4-dehydro-6-deoxy-D-glucose + H2O  (cytosol)
   Genes: WP_067031037.1 or WP_067099924.1 or WP_067100125.1

103. DTDP-4-dehydrorhamnose 3,5-epimerase, EC 5.1.3.13
   DTDP-4-dehydro-6-deoxy-D-glucose => DTDP-4-dehydro-6-deoxy-L-mannose  (cytosol)
   Genes: WP_067100122.1

104. DTDP-4-dehydrorhamnose reductase, EC 1.1.1.133
   DTDP-4-dehydro-6-deoxy-L-mannose + H+ + NADPH => DTDP-L-rhamnose + NADP+  (cytosol)
   Genes: WP_067100121.1

105. UTP-glucose-1-phosphate uridylyltransferase (irreversible), EC 2.7.7.9
   D-Glucose 1-phosphate + H+ + UTP => Diphosphate + UDPglucose  (cytosol)
   Genes: WP_067099852.1

106. UDPglucose 6-dehydrogenase, EC 1.1.1.22
   H2O + 2 NAD+ + UDPglucose => 3 H+ + 2 NADH + UDP-D-glucuronate  (cytosol)
   Genes: WP_067099815.1

107. Glutamine-fructose-6-phosphate transaminase, EC 2.6.1.16
   D-Fructose 6-phosphate + L-Glutamine => D-Glucosamine 6-phosphate + L-Glutamate  (cytosol)
   Genes: WP_067100881.1

108. Phosphoglucosamine mutase, EC 5.4.2.10
   D-Glucosamine 1-phosphate <=> D-Glucosamine 6-phosphate  (cytosol)
   Genes: WP_067095334.1 or WP_067099374.1

109. Glutamate racemase, EC 5.1.1.3
   D-Glutamate <=> L-Glutamate  (cytosol)
   Genes: WP_067100624.1

110. Myo-inositol 1-phosphatase, EC 3.1.3.25
   H2O + 1D-myo-Inositol 1-phosphate => Myo-Inositol + Phosphate  (cytosol)
   Genes: WP_067102376.1 or WP_082856484.1

111. O-antigen Acetyl-Transferase
   Acetyl-CoA + Undecaprenyl diphosphate galactose-rhamnose-mannose-abequose => CoA + Undecaprenyl diphosphate galactose-rhamnose-mannose-abequose-acetyl  (cytosol)

112. Undecaprenyl-diphosphatase
   H2O + Undecaprenyl diphosphate => H+ + Phosphate + Undecaprenyl phosphate  (cytosol)
   Genes: WP_067096268.1

113. Undecaprenyl phosphate 4-amino-4-deoxy L-arabinose synthase
   Undecaprenyl phosphate + Uridine 5''-diphospho-{beta}-4-deoxy-4-amino-L-arabinose => Undecaprenyl phosphate-4-amino-4-deoxy-L-arabinose + UDP  (cytosol)
   Genes: WP_082856513.1

114. Undecaprenyl-diphosphatase (periplasm)
   H2O + Undecaprenyl diphosphate => H+ + Phosphate + Undecaprenyl phosphate  (extracellular space)
   Genes: WP_067096268.1

Genes: WP_067037128.1, WP_067096335.1, WP_067099064.1, WP_067099200.1, WP_067100644.1, WP_067037126.1, WP_067100647.1, WP_067094822.1, WP_067096520.1, WP_067097546.1, WP_067098911.1, WP_067094101.1, WP_067101575.1, WP_067101577.1, WP_067098658.1, WP_067102163.1, WP_067097815.1, WP_067098163.1, WP_067099905.1, WP_067100884.1, WP_067100124.1, WP_067100825.1, WP_067099852.1, WP_067100881.1, WP_067100624.1, WP_067102376.1, WP_082856484.1, WP_067036949.1, WP_067095334.1, WP_067099374.1, WP_067100122.1, WP_067100121.1, WP_067031037.1, WP_067099924.1, WP_067100125.1, WP_067097529.1, WP_067100348.1, WP_067097540.1, WP_067097533.1, WP_067097543.1, WP_067100622.1, WP_067096268.1, WP_067099815.1, WP_082856434.1, WP_082856513.1